EMBL GEMs Actinomyces ruminicola KPR 7B: Polyprenyl Metabolism
Organism: Actinomyces ruminicola KPR 7B
4 reactions and 1 gene.
The model file names no subsystems; reactions are grouped by the subsystem or pathway that their identifiers have in BiGG, VMH, KEGG or MetaCyc, so a group may be only a fragment of its pathway.

reaction | equation | compartment | EC | gene rule | PMID
DCPDPS | Farnesyl diphosphate + 7 Isopentenyl diphosphate → 7 Diphosphate + (E,E,E,E,E,E,E,Z,Z) Decaprenyl diphosphate | cytosol | - | - | -
UDPDPS2 | Isopentenyl diphosphate + (E,E,E,E,E,E,E,Z,Z) Decaprenyl diphosphate → Diphosphate + Undecaprenyl diphosphate | cytosol | - | WP_092537145.1 | -
Decaprenyl synthase | Farnesyl diphosphate + 7 Isopentenyl diphosphate → 7 Diphosphate + All trans Decaprenyl diphosphate | cytosol | 2.5.1.91 | - | -
Undecaprenyl-diphosphate synthase | Isopentenyl diphosphate + All trans Decaprenyl diphosphate → Diphosphate + Undecaprenyl diphosphate | cytosol | - | WP_092537145.1 | -